Carbohydrate-active enzymes of one genome, by CAZy family (locus or protein name [GenBank protein]).
Glycoside Hydrolases (GH) in 13 proteins; GlycosylTransferases (GT) in 18 proteins; Carbohydrate Esterases (CE) in 1 proteins; Carbohydrate-Binding Modules (CBM) in 2 proteins

GH3 (1): AYO24_03990 [ATN81894.1]
GH18 (2): AYO24_00170 [ATN81241.1]; AYO24_05970 [ATN82221.1]
GH23+CBM50+CBM50+CBM50 (1): AYO24_01925 [ATN82997.1]
GH24 (1): AYO24_04225 [ATN81929.1]
GH65 (2): AYO24_04580 (fragment) [ATN81986.1]; AYO24_04585 (fragment) [ATN81987.1]
GH103 (2): AYO24_04760 [ATN82015.1]; AYO24_03070 [ATN81733.1]
GHnc (4): AYO24_00075 [ATN81223.1]; AYO24_08715 (fragment) [ATN82688.1]; AYO24_02805 [ATN81688.1]; AYO24_04425 [ATN81958.1]
GT2 (5): AYO24_04090 [ATN81912.1]; AYO24_08565 [ATN82660.1]; AYO24_03200 [ATN81756.1]; AYO24_03790 [ATN81857.1]; AYO24_03770 [ATN81853.1]
GT4 (4): AYO24_05175 [ATN82090.1]; AYO24_05195 [ATN82094.1]; AYO24_05200 [ATN82095.1]; AYO24_05185 [ATN82092.1]
GT9 (2): AYO24_08585 [ATN82664.1]; AYO24_00370 [ATN81276.1]
GT19 (1): AYO24_03405 [ATN81793.1]
GT28 (1): AYO24_01020 (MurG) [ATN81388.1]
GT30 (1): AYO24_00600 [ATN82985.1]
GT51 (1): AYO24_09720 [ATN82864.1]
GT119 (2): AYO24_01005 [ATN81385.1]; AYO24_03075 [ATN81734.1]
GT121 (1): AYO24_08575 [ATN82662.1]
CE11 (1): AYO24_01055 [ATN81395.1]
CBM50 (1): AYO24_08630 [ATN82672.1]

Together, these records describe Coxiella burnetii Henzerling.